Asparagine biosynthesis in Tardibacter chloracetimidivorans JJ-A5

Genome GCF_001890385.1 (Alphaproteobacteria); 1 of 2 orthologous groups present.

- AsnB, Asparagine synthetase B (glutamine-hydrolyzing) (COG0367; EC 6.3.5.4): BSL82_RS03130 (WP_072595989.1, 670 aa)
Not found in this genome: AsnA (COG2502)
